MapMan bin: Nutrient uptake > metal homeostasis > copper > regulation > copper homeostasis co-regulator (KIN17)
Species: Brassica rapa
Database: MapMan bin assignment (PLAZA 5.0)
Identifier: 25.4.3.1.2
Parent bin: Nutrient uptake > metal homeostasis > copper > regulation

Genes assigned to this bin (2):
- BraA05t20642Z
- BraA08t32123Z
